Gut microbiome atlas model msp_0780: D-Alanine metabolism
Organism: unclassified Lachnoclostridium (metagenomic species pangenome msp_0780)
3 reactions.
The model file names no subsystems; reactions are grouped by the subsystem or pathway that their identifiers have in BiGG, VMH, KEGG or MetaCyc, so a group may be only a fragment of its pathway.

1. L-Alanine racemase (rxn00283), EC 5.1.1.1
   L-Alanine <=> D-Alanine  (cytosol)

2. D-Alanine:2-oxoglutarate aminotransferase (rxn00849), EC 2.6.1.21
   2-Oxoglutarate + D-Alanine <=> Pyruvate + D-Glutamate  (cytosol)

3. D-AlanineD-Alanine ligase (ADP-forming) (rxn00851), EC 6.3.2.4
   ATP + 2 D-Alanine => ADP + Phosphate + H+ + Ala-Ala  (cytosol)